Organism: Halobacteriovorax marinus SJ, genome GCF_000210915.2 (Bdellovibrionota); 2 of 6 orthologous groups of one pathway present.

- GdhA, Glutamate dehydrogenase (COG0334; EC 1.4.1.2;EC 1.4.1.4): BMS_RS14525 (WP_014245578.1, 419 aa), BMS_RS15160 (WP_014245704.1, 369 aa)
  L-glutamate + NAD(+) + H2O = 2-oxoglutarate + NH4(+) + NADH + H(+); L-glutamate + NADP(+) + H2O = 2-oxoglutarate + NH4(+) + NADPH + H(+)
- GltB2, Glutamate synthase domain 2 (COG0069; EC 1.4.1.13): BMS_RS13325 (WP_014245346.1, 507 aa)
  2 L-glutamate + NADP(+) = L-glutamine + 2-oxoglutarate + NADPH + H(+)
Not found in this genome: GlnA (COG0174), GltB1 (COG0067), GltB3 (COG0070), GltD (COG0493)

Pathway or system: Glutamine biosynthesis.
